# Cagra.8874s0001 targets

Organism: Capsella grandiflora
Source: PlantRegMap
Method: promoter scan with the factor's binding motif, no further support

Genes with the motif in their promoter (761):
Cagra.2007s0044, Cagra.6657s0003, Cagra.0605s0094, Cagra.6845s0047, Cagra.9559s0005, Cagra.1671s0178, Cagra.14002s0009, Cagra.21735s0002, Cagra.3138s0012, Cagra.5414s0016, Cagra.11978s0001, Cagra.0316s0053, Cagra.0430s0050, Cagra.1961s0046, Cagra.1671s0321, Cagra.6943s0006, Cagra.5497s0011, Cagra.0860s0018, Cagra.3839s0010, Cagra.10840s0019, Cagra.4290s0001, Cagra.0736s0035, Cagra.3474s0009, Cagra.2471s0021, Cagra.3366s0019,
Cagra.0897s0010, Cagra.4395s0162, Cagra.1043s0040, Cagra.0114s0080, Cagra.5742s0002, Cagra.1361s0026, Cagra.0239s0070, Cagra.16340s0001, Cagra.0799s0020, Cagra.2641s0019, Cagra.0154s0031, Cagra.15822s0006, Cagra.3790s0008, Cagra.2516s0027, Cagra.2248s0014, Cagra.2315s0010, Cagra.2848s0038, Cagra.0562s0046, Cagra.2238s0063, Cagra.0084s0041, Cagra.10510s0008, Cagra.1365s0065, Cagra.0104s0020, Cagra.1508s0025, Cagra.1013s0059,
Cagra.1968s0065, Cagra.1725s0099, Cagra.1310s0006, Cagra.0568s0178, Cagra.2481s0009, Cagra.2460s0014, Cagra.1582s0024, Cagra.0345s0007, Cagra.0917s0049, Cagra.7053s0010, Cagra.6011s0016, Cagra.0897s0088, Cagra.3364s0019, Cagra.0239s0018, Cagra.4456s0016, Cagra.1945s0011, Cagra.3346s0029, Cagra.8123s0003, Cagra.5222s0004, Cagra.3501s0061, Cagra.2306s0030, Cagra.0084s0040, Cagra.0338s0005, Cagra.0998s0017, Cagra.2192s0005,
Cagra.1961s0047, Cagra.0487s0014, Cagra.4138s0035, Cagra.1365s0115, Cagra.1148s0014, Cagra.0402s0060, Cagra.3380s0004, Cagra.0612s0004, Cagra.1968s0058, Cagra.2654s0001, Cagra.18822s0001, Cagra.1671s0038, Cagra.2197s0034, Cagra.1822s0062, Cagra.1626s0041, Cagra.3528s0010, Cagra.1317s0057, Cagra.0562s0042, Cagra.8563s0003, Cagra.0133s0111, Cagra.4085s0002, Cagra.2969s0006, Cagra.0202s0018, Cagra.1671s0171, Cagra.0248s0082,
Cagra.3501s0163, Cagra.19572s0005, Cagra.9757s0005, Cagra.1390s0025, Cagra.2117s0049, Cagra.1912s0013, Cagra.1671s0031, Cagra.3434s0002, Cagra.2117s0056, Cagra.0686s0073, Cagra.5180s0003, Cagra.2383s0008, Cagra.0824s0060, Cagra.4011s0007, Cagra.0114s0053, Cagra.3366s0018, Cagra.7786s0010, Cagra.4701s0007, Cagra.1508s0099, Cagra.7102s0003, Cagra.0542s0039, Cagra.2489s0002, Cagra.9801s0014, Cagra.0716s0035, Cagra.1905s0008,
Cagra.0629s0017, Cagra.1968s0036, Cagra.4003s0023, Cagra.0698s0032, Cagra.0448s0048, Cagra.2848s0050, Cagra.1968s0075, Cagra.0228s0039, Cagra.1415s0012, Cagra.0943s0001, Cagra.1383s0023, Cagra.3346s0031, Cagra.0434s0006, Cagra.4205s0001, Cagra.1517s0037, Cagra.0450s0018, Cagra.0568s0046, Cagra.4247s0025, Cagra.2186s0001, Cagra.4003s0039, Cagra.2374s0017, Cagra.0248s0139, Cagra.1884s0008, Cagra.1095s0001, Cagra.5527s0004,
Cagra.15036s0017, Cagra.0917s0018, Cagra.2613s0002, Cagra.8874s0012, Cagra.2238s0016, Cagra.1681s0050, Cagra.0050s0101, Cagra.9553s0010, Cagra.0228s0054, Cagra.1062s0004, Cagra.0993s0009, Cagra.4153s0003, Cagra.1968s0082, Cagra.0807s0016, Cagra.2346s0021, Cagra.0430s0012, Cagra.1561s0054, Cagra.1945s0013, Cagra.1642s0100, Cagra.1995s0007, Cagra.0154s0036, Cagra.0666s0023, Cagra.4546s0001, Cagra.1361s0049, Cagra.3356s0042,
Cagra.0352s0028, Cagra.0568s0086, Cagra.0096s0018, Cagra.0450s0025, Cagra.1597s0007, Cagra.0026s0033, Cagra.3432s0013, Cagra.0495s0034, Cagra.16111s0007, Cagra.7242s0003, Cagra.10221s0014, Cagra.0026s0005, Cagra.2179s0006, Cagra.0664s0012, Cagra.0578s0073, Cagra.5905s0007, Cagra.3181s0006, Cagra.0716s0049, Cagra.1742s0029, Cagra.2925s0035, Cagra.6160s0032, Cagra.10726s0002, Cagra.1508s0009, Cagra.0558s0007, Cagra.2213s0003,
Cagra.0690s0029, Cagra.0179s0017, Cagra.10339s0001, Cagra.1080s0020, Cagra.5456s0001, Cagra.2675s0006, Cagra.0050s0078, Cagra.9536s0024, Cagra.0104s0003, Cagra.1365s0010, Cagra.3343s0003, Cagra.8164s0008, Cagra.2236s0037, Cagra.0007s0054, Cagra.0799s0074, Cagra.2418s0026, Cagra.1008s0003, Cagra.0062s0008, Cagra.1460s0001, Cagra.0157s0010, Cagra.0824s0111, Cagra.3675s0005, Cagra.0926s0038, Cagra.1582s0004, Cagra.3823s0001,
Cagra.7352s0005, Cagra.0410s0012, Cagra.9553s0001, Cagra.3545s0006, Cagra.7526s0028, Cagra.0154s0006, Cagra.2848s0039, Cagra.6034s0002, Cagra.4909s0019, Cagra.1157s0026, Cagra.0568s0045, Cagra.1961s0060, Cagra.1103s0004, Cagra.4003s0014, Cagra.7865s0021, Cagra.2007s0045, Cagra.1131s0024, Cagra.5118s0008, Cagra.1508s0116, Cagra.1629s0029, Cagra.9501s0004, Cagra.21650s0004, Cagra.2080s0001, Cagra.4396s0042, Cagra.0084s0014,
Cagra.0255s0005, Cagra.1062s0050, Cagra.3359s0012, Cagra.0417s0015, Cagra.3356s0082, Cagra.0216s0035, Cagra.6943s0013, Cagra.0824s0100, Cagra.0686s0022, Cagra.0056s0020, Cagra.0882s0003, Cagra.18459s0007, Cagra.7100s0003, Cagra.1225s0055, Cagra.1671s0343, Cagra.0909s0021, Cagra.2776s0008, Cagra.3706s0038, Cagra.0050s0079, Cagra.0026s0072, Cagra.0851s0001, Cagra.3745s0022, Cagra.10445s0004, Cagra.6008s0004, Cagra.0891s0023,
Cagra.1372s0025, Cagra.1655s0028, Cagra.13406s0004, Cagra.1504s0039, Cagra.7526s0001, Cagra.0239s0017, Cagra.1043s0018, Cagra.0698s0026, Cagra.2281s0024, Cagra.9785s0004, Cagra.1961s0009, Cagra.2238s0091, Cagra.7100s0004, Cagra.0380s0087, Cagra.2324s0005, Cagra.0147s0071, Cagra.5163s0003, Cagra.4395s0137, Cagra.12076s0004, Cagra.0925s0025, Cagra.0487s0013, Cagra.4586s0009, Cagra.1390s0012, Cagra.2204s0003, Cagra.16896s0001,
Cagra.0751s0007, Cagra.11658s0005, Cagra.1261s0003, Cagra.5641s0029, Cagra.3790s0004, Cagra.1876s0006, Cagra.1562s0035, Cagra.2350s0046, Cagra.0990s0007, Cagra.0787s0009, Cagra.0542s0023, Cagra.2481s0016, Cagra.0202s0017, Cagra.3706s0014, Cagra.0990s0004, Cagra.1671s0048, Cagra.3807s0049, Cagra.1671s0385, Cagra.4909s0053, Cagra.5928s0001, Cagra.0562s0016, Cagra.2848s0046, Cagra.1225s0114, Cagra.1549s0007, Cagra.20682s0001,
Cagra.7865s0011, Cagra.2954s0001, Cagra.0239s0077, Cagra.0114s0030, Cagra.0134s0013, Cagra.1262s0030, Cagra.0149s0005, Cagra.0531s0003, Cagra.9217s0031, Cagra.2117s0027, Cagra.0578s0024, Cagra.0062s0043, Cagra.1148s0008, Cagra.0690s0054, Cagra.1211s0003, Cagra.0133s0123, Cagra.0853s0008, Cagra.1365s0118, Cagra.3467s0026, Cagra.0389s0011, Cagra.0569s0021, Cagra.0690s0015, Cagra.0716s0057, Cagra.0352s0022, Cagra.0716s0032,
Cagra.1226s0075, Cagra.1036s0064, Cagra.0228s0068, Cagra.1365s0011, Cagra.4153s0009, Cagra.0643s0001, Cagra.0312s0001, Cagra.2007s0035, Cagra.0925s0027, Cagra.1261s0027, Cagra.0568s0125, Cagra.4006s0036, Cagra.1961s0087, Cagra.2236s0021, Cagra.18548s0001, Cagra.1917s0015, Cagra.4395s0160, Cagra.0531s0004, Cagra.1062s0049, Cagra.1226s0090, Cagra.1225s0045, Cagra.0380s0081, Cagra.7352s0006, Cagra.1317s0014, Cagra.4243s0001,
Cagra.0701s0015, Cagra.2848s0090, Cagra.1378s0003, Cagra.4538s0001, Cagra.0026s0065, Cagra.1456s0001, Cagra.2495s0024, Cagra.1725s0015, Cagra.12607s0002, Cagra.0917s0035, Cagra.1317s0024, Cagra.4395s0161, Cagra.0083s0011, Cagra.0551s0021, Cagra.5118s0006, Cagra.3055s0015, Cagra.3356s0079, Cagra.1642s0036, Cagra.1157s0015, Cagra.6388s0001, Cagra.2240s0054, Cagra.4923s0004, Cagra.3997s0001, Cagra.9757s0001, Cagra.2175s0007,
Cagra.0117s0007, Cagra.0917s0037, Cagra.3467s0025, Cagra.6757s0007, Cagra.9536s0025, Cagra.2235s0021, Cagra.7242s0007, Cagra.4734s0007, Cagra.0686s0058, Cagra.0990s0006, Cagra.5414s0037, Cagra.3628s0003, Cagra.0239s0071, Cagra.4395s0142, Cagra.1192s0001, Cagra.0483s0030, Cagra.3055s0005, Cagra.25428s0001, Cagra.13389s0008, Cagra.0751s0012, Cagra.0683s0003, Cagra.3474s0013, Cagra.1013s0015, Cagra.2374s0009, Cagra.23916s0002,
Cagra.3392s0012, Cagra.0894s0010, Cagra.1917s0006, Cagra.1443s0001, Cagra.1626s0001, Cagra.2636s0027, Cagra.1757s0003, Cagra.2098s0032, Cagra.11916s0001, Cagra.6207s0004, Cagra.0248s0026, Cagra.2961s0038, Cagra.3839s0004, Cagra.0824s0011, Cagra.12029s0001, Cagra.1725s0109, Cagra.1613s0017, Cagra.4169s0016, Cagra.4031s0024, Cagra.0698s0021, Cagra.1850s0011, Cagra.1262s0037, Cagra.16902s0002, Cagra.1268s0044, Cagra.0301s0085,
Cagra.0053s0005, Cagra.0613s0012, Cagra.3678s0006, Cagra.0802s0010, Cagra.3704s0005, Cagra.3696s0003, Cagra.5494s0019, Cagra.0769s0023, Cagra.5641s0030, Cagra.0897s0090, Cagra.4694s0007, Cagra.4395s0182, Cagra.1336s0020, Cagra.1655s0041, Cagra.3264s0004, Cagra.4694s0006, Cagra.0255s0016, Cagra.1695s0018, Cagra.11625s0001, Cagra.2337s0003, Cagra.1619s0006, Cagra.0147s0051, Cagra.3427s0006, Cagra.2848s0063, Cagra.0542s0016,
Cagra.1822s0018, Cagra.5074s0001, Cagra.6019s0007, Cagra.0173s0008, Cagra.1968s0157, Cagra.15225s0003, Cagra.3132s0006, Cagra.3641s0009, Cagra.3678s0005, Cagra.23907s0009, Cagra.10221s0013, Cagra.12402s0001, Cagra.0013s0005, Cagra.2104s0031, Cagra.4497s0011, Cagra.1671s0166, Cagra.0007s0087, Cagra.1383s0082, Cagra.1262s0038, Cagra.0444s0005, Cagra.3631s0016, Cagra.0402s0055, Cagra.1945s0008, Cagra.0133s0115, Cagra.1850s0006,
Cagra.0495s0056, Cagra.5058s0010, Cagra.8545s0001, Cagra.0993s0109, Cagra.0114s0028, Cagra.1226s0070, Cagra.1655s0057, Cagra.0925s0024, Cagra.6034s0001, Cagra.3055s0009, Cagra.0277s0027, Cagra.0114s0032, Cagra.3641s0024, Cagra.1225s0119, Cagra.2552s0011, Cagra.0248s0005, Cagra.1725s0016, Cagra.1696s0003, Cagra.0799s0059, Cagra.0154s0003, Cagra.4205s0004, Cagra.0834s0016, Cagra.2692s0013, Cagra.1517s0039, Cagra.4395s0020,
Cagra.0050s0052, Cagra.6814s0003, Cagra.0993s0118, Cagra.1681s0032, Cagra.9323s0003, Cagra.1968s0152, Cagra.1671s0181, Cagra.2236s0030, Cagra.3960s0004, Cagra.2350s0004, Cagra.1261s0005, Cagra.0114s0037, Cagra.3182s0001, Cagra.1618s0018, Cagra.3166s0073, Cagra.2637s0007, Cagra.1707s0002, Cagra.1681s0044, Cagra.10840s0003, Cagra.2774s0006, Cagra.0501s0006, Cagra.8440s0001, Cagra.1671s0249, Cagra.0179s0033, Cagra.1504s0026,
Cagra.1268s0041, Cagra.1517s0038, Cagra.2438s0009, Cagra.3957s0017, Cagra.0720s0001, Cagra.0483s0080, Cagra.0846s0014, Cagra.16111s0006, Cagra.0342s0021, Cagra.6160s0006, Cagra.2306s0012, Cagra.1742s0051, Cagra.3086s0004, Cagra.4395s0201, Cagra.3628s0010, Cagra.2636s0014, Cagra.2236s0005, Cagra.4093s0023, Cagra.2236s0006, Cagra.5392s0004, Cagra.1671s0023, Cagra.0542s0003, Cagra.1595s0029, Cagra.1361s0071, Cagra.1961s0072,
Cagra.2774s0015, Cagra.0686s0083, Cagra.0495s0007, Cagra.4395s0152, Cagra.16943s0005, Cagra.1220s0008, Cagra.0807s0023, Cagra.7526s0015, Cagra.2175s0015, Cagra.1671s0009, Cagra.2175s0027, Cagra.1080s0005, Cagra.3392s0013, Cagra.1757s0012, Cagra.1508s0144, Cagra.3839s0003, Cagra.0802s0011, Cagra.0568s0166, Cagra.0537s0018, Cagra.4553s0003, Cagra.1917s0022, Cagra.2007s0015, Cagra.1742s0042, Cagra.0418s0013, Cagra.3501s0115,
Cagra.6307s0002, Cagra.0316s0051, Cagra.2564s0026, Cagra.0570s0010, Cagra.2087s0002, Cagra.3467s0057, Cagra.1261s0018, Cagra.1744s0021, Cagra.2350s0073, Cagra.3704s0001, Cagra.2925s0008, Cagra.1085s0021, Cagra.0824s0070, Cagra.1013s0028, Cagra.0134s0008, Cagra.0834s0006, Cagra.14002s0008, Cagra.5070s0011, Cagra.19899s0001, Cagra.0483s0036, Cagra.1080s0003, Cagra.0578s0013, Cagra.1013s0031, Cagra.2007s0039, Cagra.2428s0009,
Cagra.1725s0106, Cagra.0534s0024, Cagra.3775s0001, Cagra.8516s0001, Cagra.1721s0004, Cagra.2098s0033, Cagra.2248s0003, Cagra.0925s0042, Cagra.2418s0022, Cagra.21019s0001, Cagra.3474s0014, Cagra.2236s0034, Cagra.0062s0019, Cagra.0216s0034, Cagra.0698s0031, Cagra.8632s0015, Cagra.0998s0002, Cagra.7055s0012, Cagra.1194s0060, Cagra.4845s0013, Cagra.6777s0024, Cagra.5494s0008, Cagra.10733s0002, Cagra.0133s0066, Cagra.11546s0008,
Cagra.4093s0018, Cagra.0884s0010, Cagra.1508s0088, Cagra.3467s0004, Cagra.0612s0029, Cagra.2240s0028, Cagra.3364s0012, Cagra.0888s0012, Cagra.0844s0048, Cagra.1365s0123, Cagra.1036s0017, Cagra.1062s0058, Cagra.9536s0009, Cagra.0301s0027, Cagra.11315s0007, Cagra.1725s0025, Cagra.8024s0011, Cagra.1961s0010, Cagra.7090s0001, Cagra.6651s0001, Cagra.4093s0003, Cagra.22881s0001, Cagra.3055s0002, Cagra.0263s0005, Cagra.2175s0012,
Cagra.0050s0017, Cagra.4909s0018, Cagra.1195s0024, Cagra.1508s0164, Cagra.1508s0100, Cagra.1704s0002, Cagra.3954s0027, Cagra.3418s0010, Cagra.7671s0001, Cagra.0133s0013, Cagra.5476s0005, Cagra.2248s0015, Cagra.0139s0005, Cagra.1226s0004, Cagra.0846s0016, Cagra.2117s0033, Cagra.2027s0004, Cagra.5414s0012, Cagra.21346s0001, Cagra.1364s0007, Cagra.1225s0044, Cagra.0301s0050, Cagra.5249s0011, Cagra.1822s0044, Cagra.0684s0013,
Cagra.1317s0041, Cagra.5476s0004, Cagra.3930s0005, Cagra.1626s0049, Cagra.1317s0013, Cagra.3359s0008, Cagra.12450s0002, Cagra.2564s0021, Cagra.1189s0027, Cagra.4093s0011, Cagra.5641s0061, Cagra.0701s0029, Cagra.10840s0002, Cagra.1850s0010, Cagra.4093s0015, Cagra.1195s0014, Cagra.20883s0001, Cagra.3467s0056, Cagra.0007s0045, Cagra.0578s0014, Cagra.7286s0003, Cagra.5118s0021, Cagra.0568s0208, Cagra.2306s0027, Cagra.2306s0011,
Cagra.0133s0012, Cagra.0389s0014, Cagra.10427s0005, Cagra.3675s0012, Cagra.1721s0001, Cagra.3356s0058, Cagra.0799s0060, Cagra.2882s0008, Cagra.0834s0023, Cagra.0612s0055, Cagra.1742s0028, Cagra.1317s0058, Cagra.5118s0015, Cagra.1671s0307, Cagra.4673s0002, Cagra.0450s0014, Cagra.1671s0177, Cagra.1511s0005, Cagra.0799s0038, Cagra.1695s0026, Cagra.1148s0021, Cagra.2564s0002, Cagra.25976s0001, Cagra.0096s0054, Cagra.1735s0005,
Cagra.1561s0053, Cagra.3181s0023, Cagra.1742s0021, Cagra.2171s0009, Cagra.1310s0004, Cagra.0753s0011, Cagra.0917s0038, Cagra.21329s0001, Cagra.2767s0008, Cagra.0943s0007, Cagra.0578s0030
